Pseudomonas sp. P8_229

Carbohydrate-active enzymes of this genome, by CAZy family (locus or protein name [GenBank protein]).
Taxonomy ID: 3043444
Lineage: cellular organisms; Bacteria; Pseudomonadati; Pseudomonadota; Gammaproteobacteria; Pseudomonadales; Pseudomonadaceae; Pseudomonas; unclassified Pseudomonas
Glycoside Hydrolases (GH) in 30 proteins; GlycosylTransferases (GT) in 53 proteins; Polysaccharide Lyases (PL) in 2 proteins; Carbohydrate Esterases (CE) in 4 proteins; Auxiliary Activitys (AA) in 1 proteins; Carbohydrate-Binding Modules (CBM) in 9 proteins

GH3 (2): QMK55_03870 (NagZ) [WPN42304.1]; QMK55_20245 (BglX) [WPN40029.1]
GH13 (3): QMK55_28235 [WPN41534.1]; QMK55_28170 [WPN41522.1]; QMK55_28230 (TreS) [WPN41533.1]
GH15 (1): QMK55_22995 [WPN40547.1]
GH17 (1): QMK55_21750 [WPN40314.1]
GH17+GT2 (1): QMK55_19100 [WPN39811.1]
GH19 (1): QMK55_19580 [WPN39902.1]
GH23 (3): QMK55_04630 [WPN42448.1]; QMK55_18655 (MltF) [WPN39727.1]; QMK55_03935 [WPN42317.1]
GH23+CBM50+CBM50 (1): QMK55_01325 [WPN41832.1]
GH32 (1): QMK55_27285 [WPN41353.1]
GH50 (1): QMK55_19870 [WPN39958.1]
GH73 (1): QMK55_21235 (FlgJ) [WPN40213.1]
GH77 (1): QMK55_28165 (MalQ) [WPN41521.1]
GH102 (1): QMK55_11195 [WPN43691.1]
GH103 (2): QMK55_09640 (MltB) [WPN43393.1]; QMK55_09605 [WPN43387.1]
GH186 (2): QMK55_15400 [WPN39106.1]; QMK55_18840 [WPN39763.1]
GHnc (4): QMK55_26555 [WPN41220.1]; QMK55_03740 [WPN42279.1]; QMK55_05240 (MltG) [WPN42566.1]; QMK55_09635 [WPN43392.1]
GT2 (13): QMK55_21295 [WPN40225.1]; QMK55_05875 [WPN42680.1]; QMK55_02905 [WPN42132.1]; QMK55_15405 (MdoH) [WPN39107.1]; QMK55_05860 [WPN42677.1]; QMK55_14345 (PgaC) [WPN44293.1]; QMK55_02910 [WPN42133.1]; QMK55_15705 [WPN39165.1]; QMK55_27610 (ArnC) [WPN41418.1]; QMK55_04790 [WPN42479.1]; QMK55_15920 [WPN44391.1]; QMK55_18455 (Alg8) [WPN39687.1]; QMK55_28200 [WPN41528.1]
GT2+GT2+GTnc (1): QMK55_21250 [WPN40216.1]
GT2+GT4 (1): QMK55_04760 [WPN42473.1]
GT4 (14): QMK55_03725 [WPN42276.1]; QMK55_13330 [WPN44103.1]; QMK55_13325 [WPN44102.1]; QMK55_06060 [WPN42716.1]; QMK55_18085 [WPN39615.1]; QMK55_13295 [WPN44096.1]; QMK55_02895 [WPN42130.1]; QMK55_04755 [WPN42472.1]; QMK55_06740 [WPN44344.1]; QMK55_15915 [WPN39207.1]; QMK55_13335 [WPN44104.1]; QMK55_15865 [WPN39197.1]; QMK55_15900 [WPN39204.1]; QMK55_13290 [WPN44095.1]
GT5 (1): QMK55_28155 (GlgA) [WPN41519.1]
GT9 (2): QMK55_15860 (WaaC) [WPN39196.1]; QMK55_15855 (WaaF) [WPN39195.1]
GT19 (1): QMK55_19225 (LpxB) [WPN39836.1]
GT28 (1): QMK55_08095 (MurG) [WPN43106.1]
GT30 (1): QMK55_15980 (WaaA) [WPN39219.1]
GT35 (1): QMK55_15290 [WPN39085.1]
GT44 (2): QMK55_16620 [WPN39341.1]; QMK55_16625 [WPN39342.1]
GT51 (3): QMK55_15555 [WPN39135.1]; QMK55_08770 (MrcB) [WPN43228.1]; QMK55_11510 (MtgA) [WPN43754.1]
GT83 (2): QMK55_27625 (ArnT) [WPN41421.1]; QMK55_27575 (ArnT) [WPN41411.1]
GT104 (1): QMK55_04530 (EarP) [WPN42428.1]
GT119 (2): QMK55_08100 (FtsW) [WPN44350.1]; QMK55_09645 (RodA) [WPN44360.1]
GT121 (2): QMK55_15930 [WPN39209.1]; QMK55_02900 [WPN42131.1]
GTnc (2): QMK55_21320 (PseG) [WPN40230.1]; QMK55_26605 [WPN41230.1]
PL5 (1): QMK55_18425 [WPN39681.1]
PL7 (1): QMK55_11125 [WPN43677.1]
CE4 (1): QMK55_22285 (PuuE) [WPN40412.1]
CE4+GH153 (1): QMK55_14340 (PgaB) [WPN44292.1]
CE9 (1): QMK55_18685 (NagA) [WPN39732.1]
CE11 (1): QMK55_08065 (LpxC) [WPN43100.1]
AA10 (1): QMK55_24305 [WPN40800.1]
CBM20 (1): QMK55_02085 [WPN41975.1]
CBM48+GH13 (3): QMK55_28225 (GlgB) [WPN41532.1]; QMK55_28160 (TreZ) [WPN41520.1]; QMK55_28180 (GlgX) [WPN41524.1]
CBM50 (4): QMK55_16155 [WPN39253.1]; QMK55_13625 [WPN44159.1]; QMK55_14830 (LysM) [WPN38998.1]; QMK55_19310 [WPN39851.1]